Cell cycle

Organism: Oryza rufipogon
Source: Plant Reactome R-ORU-9640670; GO: cell cycle (GO:0007049)

Inferred computationally, by protein orthology, from the curated rice pathway; names of forms and residue numbers follow that pathway's proteins.

Part of: Cellular processes
Contains the pathways:
- Mitosis

Participating genes (sub-pathways included) (61): MCM7, ORUFI01G07200, ORUFI01G10160, ORUFI01G10520, ORUFI01G21190, ORUFI01G29490, ORUFI01G29760, ORUFI01G41070, ORUFI01G41980, ORUFI02G01780, ORUFI02G20490, ORUFI02G35090, ORUFI02G35940, ORUFI02G37490, ORUFI02G37980, ORUFI02G39840, ORUFI03G02010, ORUFI03G02720, ORUFI03G06070, ORUFI03G08340, ORUFI03G15070, ORUFI03G34790, ORUFI03G36340, ORUFI03G38590, ORUFI04G00690, ORUFI04G03860, ORUFI04G23710, ORUFI04G25000, ORUFI05G03040, ORUFI05G04400, ORUFI05G08860, ORUFI05G20050, ORUFI05G21350, ORUFI05G25850, ORUFI06G05830, ORUFI06G07410, ORUFI06G27670, ORUFI07G11360, ORUFI07G24170, ORUFI08G09850, ORUFI08G20380, ORUFI08G24450, ORUFI09G00570, ORUFI09G09280, ORUFI09G14250, ORUFI09G17970, ORUFI09G19450, ORUFI10G09620, ORUFI10G11860, ORUFI10G13650, ORUFI10G14840, ORUFI10G14940, ORUFI11G01550, ORUFI11G05400, ORUFI11G14520, ORUFI11G16920, ORUFI11G18610, ORUFI11G21120, ORUFI12G01640, ORUFI12G04170, ORUFI12G08000